A KEGG organism pathway
Organism: Lytechinus pictus (painted urchin) (Eukaryotes > Animals > other Deuterostomes > Echinoderms)
The steps and any description are KEGG's general ones. This genome's genes are matched to them by orthology.

Reaction sequence 1 (genes listed for only part of it)
1) D-Glucose 1-phosphate => UDP-glucose. UTP + D-Glucose 1-phosphate <=> Diphosphate + UDP-glucose (R00289, EC 2.7.7.9). Catalysed by UTP--glucose-1-phosphate uridylyltransferase: 129265054.
2) UDP-glucose => Amylose. UDP-glucose + Amylose <=> UDP + Amylose (R00292, EC 2.4.1.11). Catalysed by glycogen synthase: 129268417, 129268419; glycogenin: 129278692, 129279417.
3) From the substrate of step 1: D-Glucose 1-phosphate => ADP-glucose. Reaction R00948. No gene is listed for this step.
4) ADP-glucose => Amylose. Reaction R02421. No gene is listed for this step.
5) Amylose <=> Starch (R02110, EC 2.4.1.18). Catalysed by 1,4-alpha-glucan branching enzyme: 129263613, 129263617.

Reaction sequence 2
1) Starch => D-Glucose 1-phosphate. Starch + Orthophosphate <=> Amylose + D-Glucose 1-phosphate (R02111, EC 2.4.1.1). Catalysed by glycogen phosphorylase: 129265278, 129265279; glycogen debranching enzyme: 129270722, 129270726.
2) D-Glucose 1-phosphate <=> D-Glucose 6-phosphate (R08639, EC 5.4.2.2). Catalysed by phosphoglucomutase: 129270992.

Further reactions
D-Glucose => D-Glucose 6-phosphate. ATP + D-Glucose <=> ADP + D-Glucose 6-phosphate (R00299, EC 2.7.1.1). Catalysed by hexokinase: 129272719.
D-Glucose 6-phosphate => D-Glucose. D-Glucose 6-phosphate + H2O <=> D-Glucose + Orthophosphate (R00303, EC 3.1.3.9). Catalysed by glucose-6-phosphatase: 129257271.
alpha,alpha-Trehalose => D-Glucose. alpha,alpha-Trehalose + H2O <=> 2 D-Glucose (R00010, EC 3.2.1.28). Catalysed by alpha,alpha-trehalase: 129266223.
D-Glucose 6-phosphate <=> D-Fructose 6-phosphate (R00771, EC 5.3.1.9). Catalysed by glucose-6-phosphate isomerase: 129254038.
Cellobiose => D-Glucose. Cellobiose + H2O <=> 2 D-Glucose (R00306, EC 3.2.1.21). Catalysed by beta-glucosidase: 129261910.
Cellodextrin => Cellobiose + D-Glucose. Cellodextrin + (n-2) H2O <=> (n-2) D-Glucose + Cellobiose (R02887, EC 3.2.1.21). Catalysed by beta-glucosidase: 129261910.
Starch => D-Glucose. Starch + H2O <=> D-Glucose + Starch (R01790, EC 3.2.1.3). Catalysed by maltase-glucoamylase: 129262104, 129278768.
Starch <=> Dextrin + Maltose (R02112, EC 3.2.1.1). Catalysed by alpha-amylase: 129254926, 129256234, 129259626, 129268723, 129271556, 129274623, 129274672, 129279603, 129281778.
Maltose => D-Glucose. Maltose + H2O <=> 2 D-Glucose (R00028, EC 3.2.1.20). Catalysed by maltase-glucoamylase: 129262104, 129278768; lysosomal alpha-glucosidase: 129269080, 129270874.
Dextrin => D-Glucose. Dextrin + H2O <=> D-Glucose + Dextrin (R01791, EC 3.2.1.3). Catalysed by maltase-glucoamylase: 129262104, 129278768.
Maltodextrin => Maltose. Maltodextrin + H2O <=> Maltose (R11262, EC 3.2.1.1). Catalysed by alpha-amylase: 129254926, 129256234, 129259626, 129268723, 129271556, 129274623, 129274672, 129279603, 129281778.
Sucrose => D-Glucose + D-Fructose. Sucrose + H2O <=> D-Fructose + D-Glucose (R00801, EC 3.2.1.20). Catalysed by maltase-glucoamylase: 129262104, 129278768; lysosomal alpha-glucosidase: 129269080, 129270874.
D-Fructose => D-Fructose 6-phosphate. ATP + D-Fructose <=> ADP + D-Fructose 6-phosphate (R00760, EC 2.7.1.1). Catalysed by hexokinase: 129272719.
beta-D-Glucoside => D-Glucose. beta-D-Glucoside + H2O <=> D-Glucose + ROH (R03527, EC 3.2.1.21). Catalysed by beta-glucosidase: 129261910.

Other genes on the map
129260848: phosphopentomutase-like [K15779; EC 5.4.2.2, 5.4.2.7]

Name of this pathway: Starch and sucrose metabolism - Lytechinus pictus (painted urchin)
KEGG pathway lpic00500
Class: Metabolism > Carbohydrate metabolism

Modules complete in this genome
Glycogen degradation, glycogen => glucose-6P (M00855)
Glycogen biosynthesis, glucose-1P => glycogen/starch (M00854)
